MapMan bin: Protein modification > targeting peptide maturation > endomembrane system > gamma secretase complex > component NCT
Species: Chenopodium quinoa
Database: MapMan bin assignment (MapMan store resource 546)
Identifier: 18.11.1.5.2
Parent bin: Protein modification > targeting peptide maturation > endomembrane system > gamma secretase complex

Genes assigned to this bin (2):
- aur62037665-ra
- aur62040737-ra
